Organism: Tarenaya hassleriana
Source: MapMan bin assignment (PLAZA 5.0)

Genes assigned to this bin (2):
- THA.LOC104798595
- THA.LOC104814350

MapMan bin: RNA biosynthesis > RNA polymerase I-dependent transcription > basal transcription factor (TFIa/RRN3)
Identifier: 15.2.1
Parent bin: RNA biosynthesis > RNA polymerase I-dependent transcription
